Two-component system - Rhodanobacter denitrificans
KEGG pathway rhd02020
Organism: Rhodanobacter denitrificans (Prokaryotes > Bacteria > other Gammaproteobacteria > Rhodanobacter)
Projected from a reference pathway through KEGG orthologs, so not all of it need apply to this organism.
Class: Environmental Information Processing > Signal transduction

[Interactions and regulation (reference wiring, genes placed by orthology)]
Orthophosphate is linked to R2APBS1_2610 [phoR] (relation type not given).
R2APBS1_2610 [phoR] activates R2APBS1_2609 [phoB] by phosphorylation.
R2APBS1_2609 [phoB] induces expression of R2APBS1_3632 [ALP].
Magnesium cation is linked to R2APBS1_0511 [phoQ] (relation type not given).
R2APBS1_0511 [phoQ] activates R2APBS1_0510 [phoP] by phosphorylation.
Polymyxin B is linked to R2APBS1_0511 [phoQ] (relation type not given).
L-Fucose is linked to R2APBS1_1828 [fusK] (relation type not given).
R2APBS1_1828 [fusK] activates R2APBS1_1827 [fusR] by phosphorylation.
L-Noradrenaline/L-Adrenaline activates R2APBS1_0186 [qseC].
R2APBS1_0186 [qseC] activates R2APBS1_0187 [qseB] by phosphorylation.
R2APBS1_0187 [qseB] induces expression of R2APBS1_3004 [fliC], R2APBS1_2980 [fliA] and R2APBS1_2976 [motA].
R2APBS1_1064 [desK] activates R2APBS1_1065 [desR] by phosphorylation.
R2APBS1_1044 [glnD] activates R2APBS1_0077 [glnB]/R2APBS1_1738 [glnB].
R2APBS1_0077 [glnB]/R2APBS1_1738 [glnB] activates R2APBS1_0105 [glnL].
R2APBS1_0105 [glnL] activates R2APBS1_0106 [glnG] by phosphorylation.
R2APBS1_0106 [glnG] induces expression of R2APBS1_0079 [glnA].
Nitrogen is linked to R2APBS1_0105 [glnL] (relation type not given).
R2APBS1_0696 [pilS] activates the complex of R2APBS1_0690 [pilR] + R2APBS1_3137 [rpoN] by phosphorylation.
The complex of R2APBS1_0690 [pilR] + R2APBS1_3137 [rpoN] induces expression of R2APBS1_0922 [pilA]/R2APBS1_0923 [pilA].
L-Noradrenaline/L-Adrenaline is linked to R2APBS1_0186 [qseC] (relation type not given).
The complex of R2APBS1_0863 [pilJ] + R2APBS1_0864 [chpA] + R2APBS1_0862 [pilI] activates R2APBS1_0860 [pilG] and R2APBS1_0861 [pilH]/R2APBS1_1490 [pilH] by phosphorylation.
The complex of R2APBS1_2968 [cheA]/R2APBS1_2977 [cheA] + R2APBS1_2961 [mcp] group (R2APBS1_2961 [mcp], R2APBS1_2965 [mcp], R2APBS1_2967 [mcp], R2APBS1_3017 [mcp]) + R2APBS1_2966 [cheW]/R2APBS1_2974 [cheW] activates R2APBS1_2969 [cheY]/R2APBS1_2979 [cheY], R2APBS1_2962 [cheB] and R2APBS1_3016 [cheV] by phosphorylation.
R2APBS1_2962 [cheB] inhibits R2APBS1_2961 [mcp] group by demethylation.
R2APBS1_2964 [cheR] activates R2APBS1_2961 [mcp] group by methylation.
R2APBS1_0864 [chpA] activates R2APBS1_0865 [chpB] by phosphorylation.
R2APBS1_0865 [chpB] inhibits R2APBS1_0863 [pilJ] by demethylation.
R2APBS1_0115 [algZ] activates R2APBS1_0114 [algR] by phosphorylation.
R2APBS1_0891 [regB] activates R2APBS1_0890 [regA] by phosphorylation.
R2APBS1_0890 [regA] induces expression of R2APBS1_2943 [UQCRFS1], R2APBS1_2942 [CYTB], R2APBS1_2941 [CYC1], R2APBS1_1694 [ccoN]/R2APBS1_2184 [ccoN], R2APBS1_1695 [ccoO]/R2APBS1_2185 [ccoO], R2APBS1_2186 [ccoQ], R2APBS1_2187 [ccoP], R2APBS1_1700 [cydA]/R2APBS1_3369 [cydA], R2APBS1_1699 [cydB]/R2APBS1_3370 [cydB] and R2APBS1_3371 [cydX].
R2APBS1_2960 [hsbA] inhibits R2APBS1_3019 [flgM].
R2APBS1_3019 [flgM] inhibits R2APBS1_2980 [fliA].

[Genes]
R2APBS1_2610: phosphate regulon sensor kinase PhoR [K07636; EC 2.7.13.3]
R2APBS1_2609: phosphate regulon transcriptional regulatory protein PhoB [K07657]
R2APBS1_3632: Alkaline phosphatase [K01077; EC 3.1.3.1]
R2APBS1_0413: ABC-type phosphate transport system, periplasmic component [K02040]
R2APBS1_1602: phosphate ABC transporter substrate-binding protein, PhoT family [K02040]
R2APBS1_0511: signal transduction histidine kinase [K07637; EC 2.7.13.3]
R2APBS1_0510: response regulator with CheY-like receiver domain and winged-helix DNA-binding domain [K07660]
R2APBS1_2238: periplasmic serine protease, Do/DeqQ family [K04771; EC 3.4.21.107]
R2APBS1_3331: RND family efflux transporter, MFP subunit [K07799]
R2APBS1_3746: RND family efflux transporter, MFP subunit [K07799]
R2APBS1_1689: cation/multidrug efflux pump [K07788]
R2APBS1_3330: cation/multidrug efflux pump [K07788]
R2APBS1_3745: cation/multidrug efflux pump [K07788]
R2APBS1_0142: cation/multidrug efflux pump [K07789]
R2APBS1_0143: cation/multidrug efflux pump [K07789]
R2APBS1_3744: cation/multidrug efflux pump [K07789]
R2APBS1_1293: outer membrane protein [K07796]
R2APBS1_1719: outer membrane protein [K07796]
R2APBS1_1722: hypothetical protein [K07810]
R2APBS1_1294: RND family efflux transporter, MFP subunit [K07798]
R2APBS1_1720: RND family efflux transporter, MFP subunit [K07798]
R2APBS1_1295: heavy metal efflux pump, cobalt-zinc-cadmium [K07787]
R2APBS1_1721: heavy metal efflux pump, cobalt-zinc-cadmium [K07787]
R2APBS1_0186: signal transduction histidine kinase [K07645; EC 2.7.13.3]
R2APBS1_0187: response regulator with CheY-like receiver domain and winged-helix DNA-binding domain [K07666]
R2APBS1_3004: flagellin/flagellar hook associated protein [K02406]
R2APBS1_2980: RNA polymerase, sigma 28 subunit, SigD/FliA/WhiG [K02405]
R2APBS1_2976: flagellar motor component [K02556]
R2APBS1_0282: uncharacterized protein required for cytochrome oxidase assembly [K02259; EC 1.17.99.9]
R2APBS1_0001: chromosomal replication initiator protein DnaA [K02313]
R2APBS1_3431: signal transduction histidine kinase [K14980; EC 2.7.13.3]
R2APBS1_3415: D-Ala-D-Ala dipeptidase vanX [K08641; EC 3.4.13.22]
R2APBS1_0115: Histidine kinase [K08082; EC 2.7.13.3]
R2APBS1_0114: response regulator of the LytR/AlgR family [K08083]
R2APBS1_0309: ABC-type Na+ transport system, ATPase component [K09697; EC 7.2.2.4]
R2APBS1_0310: ABC-type Na+ efflux pump, permease component [K09696]
R2APBS1_2898: respiratory nitrate reductase, alpha subunit [K00370; EC 1.7.5.1, 1.7.99.-]
R2APBS1_2897: nitrate reductase, beta subunit [K00371; EC 1.7.5.1, 1.7.99.-]
R2APBS1_2895: respiratory nitrate reductase gamma subunit [K00374; EC 1.7.5.1, 1.7.99.-]
R2APBS1_2896: nitrate reductase molybdenum cofactor assembly chaperone [K00373]
R2APBS1_1828: signal transduction histidine kinase, glucose-6-phosphate specific [K20263; EC 2.7.13.3]
R2APBS1_1827: response regulator containing a CheY-like receiver domain and an HTH DNA-binding domain [K20264]
R2APBS1_2125: response regulator containing a CheY-like receiver domain and an HTH DNA-binding domain [K07689]
R2APBS1_1942: carbon storage regulator CsrA [K03563]
R2APBS1_1993: carbon storage regulator (could also regulate swarming and quorum sensing) [K03563]
R2APBS1_2630: carbon storage regulator CsrA [K03563]
R2APBS1_0599: penicillin-binding protein, beta-lactamase class C [K01467; EC 3.5.2.6]
R2APBS1_1064: signal transduction histidine kinase [K07778; EC 2.7.13.3]
R2APBS1_1065: response regulator containing a CheY-like receiver domain and an HTH DNA-binding domain [K07693]
R2APBS1_0300: putative secreted protein [K27078]
R2APBS1_0303: putative secreted protein [K27078]
R2APBS1_0302: P pilus assembly protein, chaperone PapD [K07346]
R2APBS1_0301: P pilus assembly protein, porin PapC [K07347]
R2APBS1_1044: (protein-PII) uridylyltransferase [K00990; EC 2.7.7.59]
R2APBS1_0077: nitrogen regulatory protein PII [K04751]
R2APBS1_1738: nitrogen regulatory protein PII [K04751]
R2APBS1_0105: signal transduction histidine kinase, nitrogen specific [K07708; EC 2.7.13.3]
R2APBS1_0106: nitrogen regulation protein NR(I) [K07712]
R2APBS1_0079: L-glutamine synthetase [K01915; EC 6.3.1.2]
R2APBS1_3321: short chain fatty acids transporter [K02106]
R2APBS1_2563: acetyl-CoA acetyltransferase [K00626; EC 2.3.1.9]
R2APBS1_3867: acetyl-CoA acetyltransferase [K00626; EC 2.3.1.9]
R2APBS1_0696: signal transduction histidine kinase [K02668; EC 2.7.13.3]
R2APBS1_0690: response regulator with CheY-like receiver, AAA-type ATPase, and DNA-binding domains [K02667]
R2APBS1_3137: RNA polymerase, sigma 54 subunit, RpoN/SigL [K03092]
R2APBS1_0922: prepilin-type N-terminal cleavage/methylation domain-containing protein [K02650]
R2APBS1_0923: prepilin-type N-terminal cleavage/methylation domain-containing protein [K02650]
R2APBS1_2964: methylase of chemotaxis methyl-accepting protein [K00575; EC 2.1.1.80]
R2APBS1_2961: methyl-accepting chemotaxis protein [K03406]
R2APBS1_2965: methyl-accepting chemotaxis protein [K03406]
R2APBS1_2967: methyl-accepting chemotaxis protein [K03406]
R2APBS1_3017: methyl-accepting chemotaxis protein [K03406]
R2APBS1_2966: chemotaxis signal transduction protein [K03408]
R2APBS1_2974: chemotaxis signal transduction protein [K03408]
R2APBS1_2968: chemotaxis protein histidine kinase-like protein [K03407; EC 2.7.13.3]
R2APBS1_2977: chemotaxis protein histidine kinase-like protein [K03407; EC 2.7.13.3]
R2APBS1_2969: response regulator with CheY-like receiver domain and winged-helix DNA-binding domain [K03413]
R2APBS1_2979: response regulator with CheY-like receiver, AAA-type ATPase, and DNA-binding domains [K03413]
R2APBS1_2962: chemotaxis response regulator containing a CheY-like receiver domain and a methylesterase domain [K03412; EC 3.1.1.61, 3.5.1.44]
R2APBS1_3016: chemotaxis signal transduction protein [K03415]
R2APBS1_0863: methyl-accepting chemotaxis protein [K02660]
R2APBS1_0862: chemotaxis signal transduction protein [K02659]
R2APBS1_0864: chemotaxis protein histidine kinase-like protein [K06596]
R2APBS1_0860: response regulator with CheY-like receiver domain and winged-helix DNA-binding domain [K02657]
R2APBS1_0861: response regulator with CheY-like receiver domain and winged-helix DNA-binding domain [K02658]
R2APBS1_1490: response regulator with CheY-like receiver domain and winged-helix DNA-binding domain [K02658]
R2APBS1_0865: chemotaxis response regulator containing a CheY-like receiver domain and a methylesterase domain [K06597]
R2APBS1_0866: chemotaxis signal transduction protein [K06598]
R2APBS1_2999: response regulator with CheY-like receiver, AAA-type ATPase, and DNA-binding domains [K10941]
R2APBS1_3392: cAMP-binding protein [K10914]
R2APBS1_0891: signal transduction histidine kinase [K15011; EC 2.7.13.3]
R2APBS1_0890: response regulator consisting of a CheY-like receiver domain and a Fis-type HTH domain protein [K15012]
R2APBS1_2943: ubiquinol-cytochrome c reductase, iron-sulfur subunit [K00411; EC 7.1.1.8]
R2APBS1_2942: cytochrome b subunit of the bc complex [K00412]
R2APBS1_2941: cytochrome c1 [K00413]
R2APBS1_1694: Cbb3-type cytochrome oxidase, subunit 1 [K00404; EC 7.1.1.9]
R2APBS1_2184: cytochrome c oxidase, cbb3-type, subunit I [K00404; EC 7.1.1.9]
R2APBS1_1695: Cbb3-type cytochrome oxidase, cytochrome c subunit [K00405]
R2APBS1_2185: cytochrome c oxidase, cbb3-type, subunit II [K00405]
R2APBS1_2186: Cbb3-type cytochrome oxidase component FixQ [K00407]
R2APBS1_2187: cytochrome c oxidase, cbb3-type, subunit III [K00406]
R2APBS1_1700: cytochrome bd-type quinol oxidase, subunit 1 [K00425; EC 7.1.1.7]
R2APBS1_3369: cytochrome bd-type quinol oxidase, subunit 1 [K00425; EC 7.1.1.7]
R2APBS1_1699: cytochrome d oxidase cyd, subunit II [K00426; EC 7.1.1.7]
R2APBS1_3370: cytochrome d oxidase cyd, subunit II [K00426; EC 7.1.1.7]
R2APBS1_3371: cyd operon protein YbgT [K00424; EC 7.1.1.7]
R2APBS1_0363: type I secretion outer membrane protein, TolC family [K12340]
R2APBS1_3086: periplasmic protein involved in polysaccharide export [K01991]
R2APBS1_2151: protein-tyrosine-phosphatase [K25307; EC 3.1.3.48]
R2APBS1_3055: UDP-N-acetylglucosamine 2-epimerase [K01791; EC 5.1.3.14]
R2APBS1_2960: anti-anti-sigma regulatory factor (antagonist of anti-sigma factor) [K20978]
R2APBS1_3019: flagellar biosynthesis anti-sigma factor FlgM [K02398]
